Organism: Elaeis guineensis
Source: MapMan bin assignment (PLAZA 5.0)

Genes assigned to this bin (1):
- p5.00_sc00065_p0036

MapMan bin: Chromatin organisation > DNA methylation > RNA-independent DNA methylation > BRAT1-BRP1 anti-silencing regulator complex > component BRP1
Identifier: 12.5.2.6.2
Parent bin: Chromatin organisation > DNA methylation > RNA-independent DNA methylation > BRAT1-BRP1 anti-silencing regulator complex
